# Xanthomonas euvesicatoria XTN47

Carbohydrate-active enzymes of this genome, by CAZy family (locus or protein name [GenBank protein]).
Taxonomy ID: 456327
Lineage: cellular organisms; Bacteria; Pseudomonadati; Pseudomonadota; Gammaproteobacteria; Lysobacterales; Lysobacteraceae; Xanthomonas
Glycoside Hydrolases (GH) in 100 proteins; GlycosylTransferases (GT) in 47 proteins; Polysaccharide Lyases (PL) in 3 proteins; Carbohydrate Esterases (CE) in 7 proteins; Carbohydrate-Binding Modules (CBM) in 17 proteins

GH1 (1): AB3094_18540 [XEE19466.1]
GH2 (4): AB3094_15625 (GalA) [XEE18938.1]; AB3094_21135 (GalB) [XEE19930.1]; AB3094_06760 [XEE21254.1]; AB3094_16465 [XEE19090.1]
GH3 (6): AB3094_15495 (NagZ) [XEE18913.1]; AB3094_21045 [XEE19916.1]; AB3094_19375 [XEE19618.1]; AB3094_14635 [XEE22174.1]; AB3094_06755 [XEE21253.1]; AB3094_12720 [XEE18413.1]
GH5 (5): AB3094_00155 [XEE22262.1]; AB3094_12705 [XEE18410.1]; AB3094_00145 [XEE20072.1]; AB3094_00160 [XEE20074.1]; AB3094_01635 [XEE20337.1]
GH5+CBM2 (1): AB3094_03210 [XEE20611.1]
GH8 (1): AB3094_17450 (BcsZ) [XEE19264.1]
GH9 (1): AB3094_09280 [XEE21698.1]
GH10 (3): AB3094_21155 [XEE19934.1]; AB3094_21145 [XEE19932.1]; AB3094_21130 [XEE19929.1]
GH12 (1): AB3094_17415 [XEE19257.1]
GH13 (7): AB3094_02085 (TreY) [XEE20414.1]; AB3094_17310 [XEE19241.1]; AB3094_04100 [XEE20776.1]; AB3094_00670 (TreS) [XEE20166.1]; AB3094_00665 [XEE20165.1]; AB3094_08855 [XEE21624.1]; AB3094_08890 [XEE22102.1]
GH15 (3): AB3094_16320 [XEE19066.1]; AB3094_06105 [XEE21138.1]; AB3094_20270 [XEE19782.1]
GH18 (1): AB3094_06770 [XEE21256.1]
GH19 (2): AB3094_02280 [XEE20451.1]; AB3094_18840 [XEE19518.1]
GH20 (1): AB3094_06765 [XEE21255.1]
GH23 (3): AB3094_17675 [XEE19305.1]; AB3094_09585 [XEE21755.1]; AB3094_14815 [XEE18787.1]
GH23+CBM50 (2): AB3094_05325 [XEE20994.1]; AB3094_08365 [XEE21542.1]
GH28 (1): AB3094_03465 [XEE20660.1]
GH29 (2): AB3094_06775 [XEE21257.1]; AB3094_15635 [XEE22183.1]
GH30 (2): AB3094_16325 [XEE22189.1]; AB3094_04685 [XEE20884.1]
GH31 (1): AB3094_12815 [XEE18431.1]
GH33 (1): AB3094_06720 [XEE21247.1]
GH35 (3): AB3094_09175 [XEE22107.1]; AB3094_06740 [XEE21251.1]; AB3094_12820 [XEE18432.1]
GH37 (1): AB3094_03170 (TreA) [XEE20605.1]
GH39 (1): AB3094_20170 [XEE19762.1]
GH43 (2): AB3094_21180 [XEE19939.1]; AB3094_09205 [XEE21685.1]
GH43+CBM91 (4): AB3094_20790 [XEE19874.1]; AB3094_15785 [XEE18966.1]; AB3094_21040 [XEE22244.1]; AB3094_00720 [XEE20174.1]
GH51 (1): AB3094_15735 [XEE18957.1]
GH53 (1): AB3094_15620 [XEE18937.1]
GH67 (1): AB3094_21025 [XEE22243.1]
GH73 (1): AB3094_11820 [XEE18257.1]
GH74 (1): AB3094_12830 [XEE18434.1]
GH77 (1): AB3094_02080 [XEE20413.1]
GH84 (1): AB3094_19675 [XEE19668.1]
GH92 (4): AB3094_16310 [XEE19064.1]; AB3094_06745 [XEE21252.1]; AB3094_17205 [XEE19221.1]; AB3094_21715 [XEE20027.1]
GH94 (1): AB3094_20855 [XEE19885.1]
GH95 (2): AB3094_12810 [XEE18430.1]; AB3094_10045 [XEE21841.1]
GH97 (2): AB3094_16470 [XEE19091.1]; AB3094_08875 [XEE21627.1]
GH98+CBM35 (1): AB3094_04200 [XEE20793.1]
GH103 (2): AB3094_21350 [XEE19967.1]; AB3094_03470 (MltB) [XEE20661.1]
GH108 (1): AB3094_13785 [XEE18602.1]
GH113 (1): AB3094_17480 [XEE19269.1]
GH121 (1): AB3094_09200 [XEE21684.1]
GH125 (1): AB3094_06750 [XEE22072.1]
GH144 (1): AB3094_10200 [XEE21870.1]
GH146 (1): AB3094_09220 [XEE21688.1]
GH158 (1): AB3094_04075 [XEE20771.1]
GH186 (1): AB3094_21290 [XEE19960.1]
GHnc (8): AB3094_02020 [XEE20401.1]; AB3094_22335 [XEE22368.1]; AB3094_08835 [XEE21622.1]; AB3094_18015 [XEE22209.1]; AB3094_08745 [XEE22098.1]; AB3094_22015 [XEE22347.1]; AB3094_05630 (MltG) [XEE21049.1]; AB3094_03475 [XEE20662.1]
GT1 (2): AB3094_09040 [XEE21657.1]; AB3094_19635 [XEE19661.1]
GT2 (13): AB3094_19045 [XEE19555.1]; AB3094_06900 [XEE21279.1]; AB3094_17490 [XEE19270.1]; AB3094_17865 [XEE19343.1]; AB3094_18400 [XEE19444.1]; AB3094_09030 [XEE21655.1]; AB3094_20300 [XEE19787.1]; AB3094_17460 (BcsA) [XEE19265.1]; AB3094_17500 [XEE19272.1]; AB3094_19575 [XEE19650.1]; AB3094_03230 (MdoH) [XEE20615.1]; AB3094_13220 [XEE18503.1]; AB3094_11045 [XEE18120.1]
GT2+GT2 (2): AB3094_17860 [XEE19342.1]; AB3094_11935 [XEE22137.1]
GT2+GTnc (1): AB3094_06590 [XEE21226.1]
GT4 (6): AB3094_13185 [XEE18497.1]; AB3094_08975 [XEE21644.1]; AB3094_18530 [XEE19465.1]; AB3094_13190 [XEE18498.1]; AB3094_05200 [XEE20978.1]; AB3094_17195 [XEE19219.1]
GT5 (1): AB3094_02065 (GlgA) [XEE20410.1]
GT9 (1): AB3094_05365 [XEE21001.1]
GT19 (1): AB3094_15100 (LpxB) [XEE18843.1]
GT20 (1): AB3094_06100 (OtsA) [XEE21137.1]
GT25 (1): AB3094_00975 [XEE20224.1]
GT26 (1): AB3094_09000 [XEE21649.1]
GT28 (1): AB3094_04010 (MurG) [XEE20759.1]
GT30 (1): AB3094_17180 (WaaA) [XEE19216.1]
GT32 (1): AB3094_09305 [XEE21703.1]
GT41 (1): AB3094_04730 [XEE20893.1]
GT51 (4): AB3094_06895 (MtgA) [XEE21278.1]; AB3094_16795 [XEE22197.1]; AB3094_06595 (MrcB) [XEE21227.1]; AB3094_05715 (PbpC) [XEE21064.1]
GT70 (1): AB3094_08990 [XEE21647.1]
GT94 (1): AB3094_08980 [XEE21645.1]
GT119 (2): AB3094_03455 (RodA) [XEE20658.1]; AB3094_04005 (FtsW) [XEE20758.1]
GT121 (2): AB3094_17190 [XEE19218.1]; AB3094_19050 [XEE19556.1]
GTnc (2): AB3094_03790 [XEE20718.1]; AB3094_17525 [XEE19277.1]
PL1 (1): AB3094_17680 [XEE19306.1]
PL4 (1): AB3094_17410 [XEE22204.1]
PL9 (1): AB3094_21920 [XEE22333.1]
CE4 (1): AB3094_01390 (PuuE) [XEE20297.1]
CE8 (1): AB3094_09905 [XEE21814.1]
CE9 (1): AB3094_03710 (NagA) [XEE20705.1]
CE11 (1): AB3094_04040 (LpxC) [XEE20764.1]
CE12 (1): AB3094_00745 [XEE20179.1]
CE20 (2): AB3094_12825 [XEE18433.1]; AB3094_21030 [XEE19914.1]
CBM13+CBM13 (1): AB3094_06380 [XEE21188.1]
CBM48+GH13 (5): AB3094_02070 [XEE20411.1]; AB3094_02075 (TreZ) [XEE20412.1]; AB3094_00675 (GlgB) [XEE22009.1]; AB3094_02095 (GlgX) [XEE20416.1]; AB3094_05950 (GlgX) [XEE21109.1]
CBM50 (3): AB3094_13040 [XEE18470.1]; AB3094_19075 [XEE19561.1]; AB3094_19255 [XEE19597.1]